Fatty acid beta-oxidation in Sapayoa aenigma

Class: Lipid metabolism. Proteins placed by automatic annotation (unreviewed entries).

Member: carnitine O-palmitoyltransferase (EC 2.3.1.21); carnitine O-octanoyltransferase (EC 2.3.1.137). Genes: Cpt2 (SAPAEN_R00544, A0A7K7SLJ7)
  (R)-carnitine + hexadecanoyl-CoA = O-hexadecanoyl-(R)-carnitine + CoA [RHEA:12661]
  octanoyl-CoA + (R)-carnitine = O-octanoyl-(R)-carnitine + CoA [RHEA:17177]
  4,8-dimethylnonanoyl-CoA + (R)-carnitine = O-4,8-dimethylnonanoyl-(R)-carnitine + CoA [RHEA:44860]
  tetradecanoyl-CoA + (R)-carnitine = O-tetradecanoyl-(R)-carnitine + CoA [RHEA:44832]
  (R)-carnitine + (9Z)-octadecenoyl-CoA = O-(9Z)-octadecenoyl-(R)-carnitine + CoA [RHEA:44856]
  (5Z)-tetradecenoyl-CoA + (R)-carnitine = O-(5Z)-tetradecenoyl-(R)-carnitine + CoA [RHEA:44852]
  (9Z)-tetradecenoyl-CoA + (R)-carnitine = O-(9Z)-tetradecenoyl-(R)-carnitine + CoA [RHEA:44848]
  eicosanoyl-CoA + (R)-carnitine = O-eicosanoyl-(R)-carnitine + CoA [RHEA:44844]
  dodecanoyl-CoA + (R)-carnitine = O-dodecanoyl-R-carnitine + CoA [RHEA:40279]
  decanoyl-CoA + (R)-carnitine = O-decanoyl-(R)-carnitine + CoA [RHEA:44828]
  (R)-carnitine + octadecanoyl-CoA = O-octadecanoyl-(R)-carnitine + CoA [RHEA:44840]
Member: enoyl-CoA hydratase (EC 4.2.1.17); long-chain-3-hydroxyacyl-CoA dehydrogenase (EC 1.1.1.211). Genes: Hadha (SAPAEN_R09839, A0A7K7TBP1)
  a (3S)-3-hydroxyacyl-CoA = a (2E)-enoyl-CoA + H2O [RHEA:16105]
  a 4-saturated-(3S)-3-hydroxyacyl-CoA = a (3E)-enoyl-CoA + H2O [RHEA:20724]
  (3S)-hydroxyhexadecanoyl-CoA + NAD(+) = 3-oxohexadecanoyl-CoA + NADH + H(+) [RHEA:31159]
  (3S)-hydroxydecanoyl-CoA + NAD(+) = 3-oxodecanoyl-CoA + NADH + H(+) [RHEA:31187]
  (3S)-hydroxyoctanoyl-CoA + NAD(+) = 3-oxooctanoyl-CoA + NADH + H(+) [RHEA:31195]
  (3S)-hydroxyhexadecanoyl-CoA = (2E)-hexadecenoyl-CoA + H2O [RHEA:31163]
  (3S)-hydroxytetradecanoyl-CoA + NAD(+) = 3-oxotetradecanoyl-CoA + NADH + H(+) [RHEA:31167]
  (3S)-3-hydroxydodecanoyl-CoA = (2E)-dodecenoyl-CoA + H2O [RHEA:31075]
  (3S)-hydroxyoctanoyl-CoA = (2E)-octenoyl-CoA + H2O [RHEA:31199]
  (3S)-3-hydroxydodecanoyl-CoA + NAD(+) = 3-oxododecanoyl-CoA + NADH + H(+) [RHEA:31179]
  1'-[1,2-di-(9Z,12Z-octadecadienoyl)-sn-glycero-3-phospho]-3'-[1-(9Z,12Z-octadecadienoyl)-sn-glycero-3-phospho]-glycerol + (9Z)-octadecenoyl-CoA = 1'-[1,2-di-(9Z,12Z-octadecadienoyl)-sn-glycero-3-phospho]-3'-[1-(9Z,12Z-octadecadienoyl)-2-(9Z-octadecenoyl)-sn-glycero-3-phospho]-glycerol + CoA [RHEA:43676]
  1'-[1,2-di-(9Z,12Z-octadecadienoyl)-sn-glycero-3-phospho]-3'-[1-(9Z,12Z-octadecadienoyl)-sn-glycero-3-phospho]-glycerol + hexadecanoyl-CoA = 1'-[1,2-di-(9Z,12Z-octadecadienoyl)-sn-glycero-3-phospho]-3'-[1-(9Z,12Z-octadecadienoyl)-2-hexadecanoyl-sn-glycero-3-phospho]-glycerol + CoA [RHEA:43680]
  1'-[1,2-di-(9Z,12Z-octadecadienoyl)-sn-glycero-3-phospho]-3'-[1-(9Z,12Z-octadecadienoyl)-sn-glycero-3-phospho]-glycerol + (9Z,12Z)-octadecadienoyl-CoA = 1',3'-bis-[1,2-di-(9Z,12Z-octadecadienoyl)-sn-glycero-3-phospho]-glycerol + CoA [RHEA:43672]
  a long-chain (3S)-3-hydroxy fatty acyl-CoA + NAD(+) = a long-chain 3-oxo-fatty acyl-CoA + NADH + H(+) [RHEA:52656]
Member: carnitine O-octanoyltransferase (EC 2.3.1.137). Genes: Crot (SAPAEN_R09728, A0A7K7T8L5)
  octanoyl-CoA + (R)-carnitine = O-octanoyl-(R)-carnitine + CoA [RHEA:17177]
  4,8-dimethylnonanoyl-CoA + (R)-carnitine = O-4,8-dimethylnonanoyl-(R)-carnitine + CoA [RHEA:44860]
Other members. Genes: Hsd17b4 (SAPAEN_R01390, A0A7K7THE7), Ech1 (SAPAEN_R14568, A0A7K7TIA2)
